Purine and Pyrimidine Biosynthesis in Globicatella sulfidifaciens DSM 15739
Subsystem of EMBL GEMs Globicatella sulfidifaciens DSM 15739, a genome-scale metabolic model of Globicatella sulfidifaciens DSM 15739. It holds 17 reactions and 16 genes.
The model file names no subsystems; reactions are grouped by the subsystem or pathway that their identifiers have in BiGG, VMH, KEGG or MetaCyc, so a group may be only a fragment of its pathway.

1. Phosphoribosylaminoimidazole carboxylase (mutase rxn), EC 5.4.99.18
   5-amino-1-(5-phospho-D-ribosyl)imidazole-4-carboxylate <=> 5-phosphoribosyl-5-carboxyaminoimidazole  (cytosol)
   Genes: WP_066126011.1

2. Orotidine-5'-phosphate decarboxylase, EC 4.1.1.23
   H+ + Orotidine 5'-phosphate => CO2 + UMP  (cytosol)
   Genes: WP_078756334.1

3. Orotate phosphoribosyltransferase, EC 2.4.2.10
   Orotidine 5'-phosphate + Diphosphate <=> Orotate + 5-Phospho-alpha-D-ribose 1-diphosphate  (cytosol)
   Genes: WP_078756297.1

4. Glutamine phosphoribosyldiphosphate amidotransferase, EC 2.4.2.14
   L-Glutamine + H2O + 5-Phospho-alpha-D-ribose 1-diphosphate => L-Glutamate + Diphosphate + 5-Phospho-beta-D-ribosylamine  (cytosol)
   Genes: WP_078755874.1

5. Phosphoribosylglycinamide synthase, EC 6.3.4.13
   ATP + Glycine + 5-Phospho-beta-D-ribosylamine <=> ADP + N1-(5-Phospho-D-ribosyl)glycinamide + H+ + Phosphate  (cytosol)
   Genes: WP_078755870.1

6. Phosphoribosylglycinamide formyltransferase, EC 2.1.2.2
   10-Formyltetrahydrofolate + N1-(5-Phospho-D-ribosyl)glycinamide <=> N2-Formyl-N1-(5-phospho-D-ribosyl)glycinamide + H+ + 5,6,7,8-Tetrahydrofolate  (cytosol)
   Genes: WP_078755872.1

7. Phosphoribosylformylglycinamidine synthase, EC 6.3.5.3
   ATP + N2-Formyl-N1-(5-phospho-D-ribosyl)glycinamide + L-Glutamine + H2O => ADP + 2-(Formamido)-N1-(5-phospho-D-ribosyl)acetamidine + L-Glutamate + H+ + Phosphate  (cytosol)
   Genes: WP_078755875.1

8. Phosphoribosylaminoimidazole synthase, EC 6.3.3.1
   ATP + 2-(Formamido)-N1-(5-phospho-D-ribosyl)acetamidine => ADP + 5-amino-1-(5-phospho-D-ribosyl)imidazole + 2 H+ + Phosphate  (cytosol)
   Genes: WP_078755873.1

9. Phosphoribosylaminoimidazole carboxylase, EC 6.3.4.18
   5-amino-1-(5-phospho-D-ribosyl)imidazole + ATP + Bicarbonate => 5-phosphoribosyl-5-carboxyaminoimidazole + ADP + H+ + Phosphate  (cytosol)
   Genes: WP_078756606.1

10. Phosphoribosylaminoimidazolecarboxamide formyltransferase, EC 2.1.2.3
   10-Formyltetrahydrofolate + 5-Amino-1-(5-Phospho-D-ribosyl)imidazole-4-carboxamide <=> 5-Formamido-1-(5-phospho-D-ribosyl)imidazole-4-carboxamide + 5,6,7,8-Tetrahydrofolate  (cytosol)
   Genes: WP_078755871.1

11. IMP cyclohydrolase, EC 3.5.4.10
   H2O + IMP <=> 5-Formamido-1-(5-phospho-D-ribosyl)imidazole-4-carboxamide  (cytosol)
   Genes: WP_078755871.1

12. Phosphoribosylaminoimidazolesuccinocarboxamide synthase, EC 6.3.2.6
   5-amino-1-(5-phospho-D-ribosyl)imidazole-4-carboxylate + L-Aspartate + ATP => (S)-2-[5-Amino-1-(5-phospho-D-ribosyl)imidazole-4-carboxamido]succinate + ADP + H+ + Phosphate  (cytosol)
   Genes: WP_078755876.1

13. Adenylosuccinate lyase, EC 4.3.2.2
   (S)-2-[5-Amino-1-(5-phospho-D-ribosyl)imidazole-4-carboxamido]succinate <=> 5-Amino-1-(5-Phospho-D-ribosyl)imidazole-4-carboxamide + Fumarate  (cytosol)

14. Guanylate kinase  GMPdATP, EC 2.7.4.8
   DATP + GMP <=> DADP + GDP  (cytosol)
   Genes: WP_078756085.1

15. GMP reductase, EC 1.7.1.7
   GMP + 2 H+ + NADPH => IMP + NADP+ + Ammonium  (cytosol)
   Genes: WP_078756159.1

16. IMP dehydrogenase, EC 1.1.1.205
   H2O + IMP + NAD+ => H+ + NADH + Xanthosine 5'-phosphate  (cytosol)
   Genes: WP_078755434.1

17. GMP synthase, EC 6.3.5.2
   ATP + L-Glutamine + H2O + Xanthosine 5'-phosphate => AMP + L-Glutamate + GMP + 2 H+ + Diphosphate  (cytosol)
   Genes: WP_078755641.1 or WP_078755738.1

Genes: WP_078755871.1, WP_078756606.1, WP_066126011.1, WP_078755872.1, WP_078756085.1, WP_078755874.1, WP_078756159.1, WP_078755641.1, WP_078755738.1, WP_078755434.1, WP_078756334.1, WP_078756297.1, WP_078755870.1, WP_078755873.1, WP_078755876.1, WP_078755875.1